A KEGG organism pathway
Organism: Paenibacillus peoriae (Prokaryotes > Bacteria > Bacilli > Paenibacillus)
The steps and any description are KEGG's general ones. This genome's genes are matched to them by orthology.

Reaction sequence 1
Step 1: 5-Phospho-alpha-D-ribose 1-diphosphate <=> 1-(5-Phospho-D-ribosyl)-ATP. 1-(5-Phospho-D-ribosyl)-ATP + Diphosphate <=> ATP + 5-Phospho-alpha-D-ribose 1-diphosphate (R01071, EC 2.4.2.17). Catalysed by ATP phosphoribosyltransferase: ABE82_00860; ATP phosphoribosyltransferase regulatory subunit: ABE82_00855.
Step 2: 1-(5-Phospho-D-ribosyl)-ATP => Phosphoribosyl-AMP. 1-(5-Phospho-D-ribosyl)-ATP + H2O <=> Phosphoribosyl-AMP + Diphosphate (R04035, EC 3.6.1.31). Catalysed by phosphoribosyl-AMP cyclohydrolase / phosphoribosyl-ATP pyrophosphohydrolase: ABE82_00890.
Step 3: Phosphoribosyl-AMP => 5-(5-Phospho-D-ribosylaminoformimino)-1-(5-phosphoribosyl)-imidazole-4-carboxamide. Phosphoribosyl-AMP + H2O <=> 5-(5-Phospho-D-ribosylaminoformimino)-1-(5-phosphoribosyl)-imidazole-4-carboxamide (R04037, EC 3.5.4.19). Catalysed by phosphoribosyl-AMP cyclohydrolase / phosphoribosyl-ATP pyrophosphohydrolase: ABE82_00890.
Step 4: 5-(5-Phospho-D-ribosylaminoformimino)-1-(5-phosphoribosyl)-imidazole-4-carboxamide <=> N-(5'-Phospho-D-1'-ribulosylformimino)-5-amino-1-(5''-phospho-D-ribosyl)-4-imidazolecarboxamide (R04640, EC 5.3.1.16). Catalysed by phosphoribosylformimino-5-aminoimidazole carboxamide ribotide isomerase: ABE82_00880.
Step 5: N-(5'-Phospho-D-1'-ribulosylformimino)-5-amino-1-(5''-phospho-D-ribosyl)-4-imidazolecarboxamide => D-erythro-1-(Imidazol-4-yl)glycerol 3-phosphate. N-(5'-Phospho-D-1'-ribulosylformimino)-5-amino-1-(5''-phospho-D-ribosyl)-4-imidazolecarboxamide + L-Glutamine <=> D-erythro-1-(Imidazol-4-yl)glycerol 3-phosphate + 1-(5'-Phosphoribosyl)-5-amino-4-imidazolecarboxamide + L-Glutamate (R04558, EC 4.3.2.10). Catalysed by imidazole glycerol-phosphate synthase subunit HisF: ABE82_00885; imidazole glycerol-phosphate synthase subunit HisH: hisH (ABE82_00875).
Step 6: D-erythro-1-(Imidazol-4-yl)glycerol 3-phosphate => 3-(Imidazol-4-yl)-2-oxopropyl phosphate. D-erythro-1-(Imidazol-4-yl)glycerol 3-phosphate <=> 3-(Imidazol-4-yl)-2-oxopropyl phosphate + H2O (R03457, EC 4.2.1.19). Catalysed by imidazoleglycerol-phosphate dehydratase: ABE82_00870.
Step 7: 3-(Imidazol-4-yl)-2-oxopropyl phosphate <=> L-Histidinol phosphate. L-Histidinol phosphate + 2-Oxoglutarate <=> 3-(Imidazol-4-yl)-2-oxopropyl phosphate + L-Glutamate (R03243, EC 2.6.1.9). Catalysed by histidinol-phosphate aminotransferase: ABE82_14970.
Step 8: L-Histidinol phosphate => L-Histidinol. L-Histidinol phosphate + H2O <=> L-Histidinol + Orthophosphate (R03013, EC 3.1.3.15). Catalysed by histidinol-phosphatase (PHP family): ABE82_00895, ABE82_20315.
Step 9: L-Histidinol => L-Histidinal. L-Histidinol + NAD+ <=> L-Histidinal + NADH + H+ (R03012, EC 1.1.1.23). Catalysed by histidinol dehydrogenase: ABE82_00865.
Step 10: L-Histidinal => L-Histidine. L-Histidinal + H2O + NAD+ <=> L-Histidine + NADH + H+ (R01163, EC 1.1.1.23). Catalysed by histidinol dehydrogenase: ABE82_00865.

Further reactions
Imidazole-4-acetaldehyde => Imidazole-4-acetate. Imidazole-4-acetaldehyde + NAD+ + H2O <=> Imidazole-4-acetate + NADH + H+ (R04065, EC 1.2.1.3). Catalysed by aldehyde dehydrogenase (NAD+): ABE82_00400.

The pathway described above: Histidine metabolism - Paenibacillus peoriae
KEGG pathway ppeo00340
Class: Metabolism > Amino acid metabolism

Modules complete in this genome
Histidine biosynthesis, PRPP => histidine (M00026)
